Organism: Zostera marina
Source: MapMan bin assignment (PLAZA 5.0)

Genes assigned to this bin (1):
- Zosma04g14530

MapMan bin: DNA damage response > mismatch repair (MMR) > MLH1-PMS1 heterodimer > component MLH1
Identifier: 14.7.2.1
Parent bin: DNA damage response > mismatch repair (MMR) > MLH1-PMS1 heterodimer
